FMN biosynthesis in Paenilisteria riparia FSL S10-1204

Class: Cofactor biosynthesis. Proteins placed by automatic annotation (unreviewed entries).

Sub-pathway: FMN from riboflavin (ATP route)
Step 1 of 1: riboflavin kinase (EC 2.7.1.26); FAD synthase (EC 2.7.7.2). Genes: PRIP_02888 (W7DFX9)
  riboflavin + ATP = FMN + ADP + H(+) [RHEA:14357]
  FMN + ATP + H(+) = FAD + diphosphate [RHEA:17237]
